# Butanoate metabolism - Salipaludibacillus sp. LMS25
KEGG pathway slms00650
Organism: Salipaludibacillus sp. LMS25 (Prokaryotes > Bacteria > Bacilli > Salipaludibacillus)
The steps and any description are KEGG's general ones. This genome's genes are matched to them by orthology.
Class: Metabolism > Carbohydrate metabolism

Reactions:
  Acetoacetyl-CoA <=> Acetoacetate. Acetoacetyl-CoA + Acetate <=> Acetoacetate + Acetyl-CoA (R01359, EC 2.8.3.8). Catalysed by acetate CoA/acetoacetate CoA-transferase alpha subunit: MM221_13150; acetate CoA/acetoacetate CoA-transferase beta subunit: MM221_13155.
  Succinate <=> Fumarate. Quinone + Succinate <=> Hydroquinone + Fumarate (R02164, EC 1.3.5.1). Catalysed by succinate dehydrogenase flavoprotein subunit: sdhA (MM221_02790); succinate dehydrogenase iron-sulfur subunit: sdhB (MM221_02785), MM221_11580; succinate dehydrogenase cytochrome b subunit: MM221_02795, MM221_11585.
  Pyruvate => Acetyl-CoA. Acetyl-CoA + Formate <=> CoA + Pyruvate (R00212, EC 2.3.1.54). Catalysed by formate C-acetyltransferase: pflB (MM221_20260).
  Pyruvate => (S)-2-Acetolactate. (S)-2-Acetolactate + CO2 <=> 2 Pyruvate (R00226, EC 2.2.1.6). Catalysed by acetolactate synthase I/II/III large subunit: ilvB (MM221_16550); acetolactate synthase I/III small subunit: ilvN (MM221_16545).
  Pyruvate => Acetyl-CoA. 2 Reduced ferredoxin + Acetyl-CoA + CO2 + 2 H+ <=> 2 Oxidized ferredoxin + Pyruvate + CoA (R01196, EC 1.2.7.1, 1.2.7.11). Catalysed by pyruvate ferredoxin oxidoreductase alpha subunit: MM221_20765; pyruvate ferredoxin oxidoreductase gamma subunit: MM221_20760; 2-oxoglutarate/2-oxoacid ferredoxin oxidoreductase subunit alpha: MM221_00015; 2-oxoglutarate/2-oxoacid ferredoxin oxidoreductase subunit beta: MM221_00010.
  Butanal => Butanoyl-CoA. Butanal + CoA + NAD+ <=> Butanoyl-CoA + NADH + H+ (R01172, EC 1.2.1.10). Catalysed by acetaldehyde dehydrogenase / alcohol dehydrogenase: adhE (MM221_20170).
  Butanoyl-CoA <=> Butanoylphosphate. Butanoyl-CoA + Orthophosphate <=> CoA + Butanoylphosphate (R01174, EC 2.3.1.19). Catalysed by phosphate butyryltransferase: MM221_18400.
  Butanoyl-CoA <=> Butanoic acid. Butanoyl-CoA + Acetate <=> Butanoic acid + Acetyl-CoA (R01179, EC 2.8.3.8). Catalysed by acetate CoA/acetoacetate CoA-transferase alpha subunit: MM221_13150; acetate CoA/acetoacetate CoA-transferase beta subunit: MM221_13155.
  Butanoic acid <=> Butanoylphosphate. ATP + Butanoic acid <=> ADP + Butanoylphosphate (R01688, EC 2.7.2.7). Catalysed by butyrate kinase: buk (MM221_18410).
  (S)-3-Hydroxybutanoyl-CoA <=> Acetoacetyl-CoA. (S)-3-Hydroxybutanoyl-CoA + NAD+ <=> Acetoacetyl-CoA + NADH + H+ (R01975, EC 1.1.1.35). Catalysed by 3-hydroxyacyl-CoA dehydrogenase: MM221_04890.

Compounds on the reference map, across all species:
Pyruvate; Acetyl-CoA; L-Glutamate; 2-Oxoglutarate; Succinate; Succinyl-CoA; Fumarate; Methanol; Butanoyl-CoA; Acetoacetate; Acetone; Succinate semialdehyde; Butanoic acid; Acetoacetyl-CoA; 4-Aminobutanoate; (S)-3-Hydroxy-3-methylglutaryl-CoA; (R)-Malate; Diacetyl; (R)-Acetoin; Crotonoyl-CoA; 4-Hydroxybutanoic acid; (R)-3-Hydroxybutanoate; (S)-3-Hydroxybutanoyl-CoA; Maleic acid; Butanal; (S)-Acetoin; Propan-2-ol; Vinylacetyl-CoA; Glutaconyl-1-CoA; Butanoylphosphate; 2-Hydroxyglutarate; (R,R)-Butane-2,3-diol; (S,S)-Butane-2,3-diol; 2-Hydroxyglutaryl-CoA; (R)-3-Hydroxybutanoyl-CoA; (R)-3-((R)-3-Hydroxybutanoyloxy)butanoate; (S)-2-Acetolactate; 1-Butanol; Poly-beta-hydroxybutyrate; 3-Butynoate; 3-Butyn-1-al; 3-Butyn-1-ol; 4-Hydroxybutyryl-CoA; Methyl acetate; meso-2,3-Butanediol; Propane; Butane

Related pathways:
  Glycolysis / Gluconeogenesis; Citrate cycle (TCA cycle); Alanine, aspartate and glutamate metabolism; Arginine and proline metabolism; Pyruvate metabolism; Vitamin B6 metabolism
